# Multi-process regulation > TOR (Target Of Rapamycin) signalling > TOR kinase substrates

Organism: Lolium perenne
Source: MapMan bin assignment (PLAZA 5.0)

Multi-process regulation > TOR (Target Of Rapamycin) signalling > TOR kinase substrates > TOR-dependent ribosomal protein S6 kinase (S6K) (2):
V3.Lp_chr4_0G21008, V3.Lp_chr2_0G3162

Multi-process regulation > TOR (Target Of Rapamycin) signalling > TOR kinase substrates > S6K-dependent protein translation regulator (MRF) (3):
- V3.Lp_chr7_0.1G7678
- V3.Lp_chr1_0G13722
- V3.Lp_chr4_0G29604

Identifier: 27.10.2
Parent bin: Multi-process regulation > TOR (Target Of Rapamycin) signalling
Child terms with annotated genes: Multi-process regulation > TOR (Target Of Rapamycin) signalling > TOR kinase substrates > TOR-dependent ribosomal protein S6 kinase (S6K) (2); Multi-process regulation > TOR (Target Of Rapamycin) signalling > TOR kinase substrates > S6K-dependent protein translation regulator (MRF) (3)
